EMBL GEMs Paenibacillus darwinianus Br: Transport, Outer Membrane
Organism: Paenibacillus darwinianus Br
7 reactions and 2 genes.
The model file names no subsystems; reactions are grouped by the subsystem or pathway that their identifiers have in BiGG, VMH, KEGG or MetaCyc, so a group may be only a fragment of its pathway.

1. Ketogluconate transport via diffusion  extracellular to periplasm (2DHGLCNtex)
   2-Dehydro-D-gluconate [extracellular space] ⇌ 2-Dehydro-D-gluconate [periplasm]

2. 3-methylbutanoic acid transport via diffusion (extracellular to periplasm) (3MBtex)
   3-Methylbutanoic acid [extracellular space] ⇌ 3-Methylbutanoic acid [periplasm]
   Genes: WP_036584255.1

3. Benzoate transport via diffusion (extracellular to periplasm) (BZtex)
   Benzoate [extracellular space] ⇌ Benzoate [periplasm]
   Genes: WP_036584255.1

4. Guanine transport via diffusion (extracellular to periplasm) (GUAtex)
   Guanine [extracellular space] ⇌ Guanine [periplasm]
   Genes: WP_036584255.1

5. 4-hydroxyphenylacetate transport via diffusion (extracellular to periplasm) (HPAtex)
   4-Hydroxyphenylacetate [extracellular space] ⇌ 4-Hydroxyphenylacetate [periplasm]
   Genes: WP_036586319.1

6. Oxalate:Formate antiporter (extracellular to periplasm) (OXFOtex)
   Oxalate [extracellular space] ⇌ Oxalate [periplasm]
   Genes: WP_036584255.1

7. Toluene  outer membrane porin transport (TOLtex)
   Toluene [extracellular space] ⇌ Toluene [periplasm]
   Genes: WP_036584255.1